FMN biosynthesis in Vibrio caribbeanicus ATCC BAA-2122

Class: Cofactor biosynthesis. Proteins placed by automatic annotation (unreviewed entries).

Sub-pathway: FMN from riboflavin (ATP route)
Step 1 of 1: riboflavin kinase (EC 2.7.1.26); FAD synthase (EC 2.7.7.2). Genes: VIBC2010_02103 (E3BLQ1)
  riboflavin + ATP = FMN + ADP + H(+) [RHEA:14357]
  FMN + ATP + H(+) = FAD + diphosphate [RHEA:17237]
